RNA processing > RNA modification > tRNA methylation > TRM9-TRM112 tRNA uridine-methyltransferase complex
Chara braunii, MapMan bin assignment (PLAZA 5.0)

Identifier: 16.5.7.4
Parent bin: RNA processing > RNA modification > tRNA methylation
Child terms with annotated genes: RNA processing > RNA modification > tRNA methylation > TRM9-TRM112 tRNA uridine-methyltransferase complex > component TRM9 (1); RNA processing > RNA modification > tRNA methylation > TRM9-TRM112 tRNA uridine-methyltransferase complex > component TRM112 (1)

RNA processing > RNA modification > tRNA methylation > TRM9-TRM112 tRNA uridine-methyltransferase complex > component TRM9 (1):
CBR_g15981

RNA processing > RNA modification > tRNA methylation > TRM9-TRM112 tRNA uridine-methyltransferase complex > component TRM112 (1):
CBR_g44926
